DGAT2L6
Organism: Homo sapiens
Evidence: text mining, prediction, high-throughput screens or automatic expansion of pathway diagrams; not curated as such by hand
Identifier: Q6ZPD8
Protein name: Diacylglycerol O-acyltransferase 2-like protein 6

Text-mined or predicted regulation:
Transcription factors without a cited paper, each regulates transcription of DGAT2L6: CTCF, E2F1, GATA3 [PAZAR, DoRothEA confidence D]